Base excision repair - Xanthomonas translucens pv. undulosa
KEGG pathway xtn03410
Organism: Xanthomonas translucens pv. undulosa (Prokaryotes > Bacteria > other Gammaproteobacteria > Xanthomonas)
Derived from the reference map by orthology, which does not show that the pathway is active here.
Class: Genetic Information Processing > Replication and repair

Genes:
- FD63_12005: endonuclease III [K10773; EC 3.2.2.-, 4.2.99.18]
- FD63_02355: uracil-DNA glycosylase [K03648; EC 3.2.2.27]
- FD63_07110: DNA glycosylase [K03575; EC 3.2.2.31]
- FD63_19590: 5-hydroxymethyluracil DNA glycosylase [K10563; EC 3.2.2.23, 4.2.99.18]
- FD63_04540: endonuclease [K05522; EC 3.2.2.-, 4.2.99.18]
- FD63_04965: DNA-3-methyladenine glycosylase [K01247; EC 3.2.2.21]
- FD63_12525: DNA methylase [K13529; EC 3.2.2.21]
- FD63_13260: DNA-3-methyladenine glycosylase [K01246; EC 3.2.2.20]
- FD63_17150: DNA polymerase [K21929; EC 3.2.2.27]
- FD63_01885: DNA-(apurinic or apyrimidinic site) lyase [K01142; EC 3.1.11.2]
- FD63_19130: exodeoxyribonuclease III [K01142; EC 3.1.11.2]
- FD63_18995: DNA polymerase I [K02335; EC 2.7.7.7]
- FD63_09895: ssDNA exonuclease RecJ [K07462; EC 3.1.-.-]
- FD63_11410: NAD-dependent DNA ligase LigA [K01972; EC 6.5.1.2]
